AGORA2 Ruminococcus champanellensis 18P13: Histidine metabolism
Organism: Ruminococcus champanellensis 18P13
11 reactions and 11 genes.

1. ATP phosphoribosyltransferase (ATPPRT), EC 2.4.2.17
   ATP + 5-Phospho-alpha-D-ribose 1-diphosphate => Diphosphate + 1-(5-Phosphoribosyl)-ATP  (cytosol)
   Genes: 213810.4.1866_2.peg or 213810.4.1867_1.peg

2. phosphoribosyl-ATP pyrophosphatase (PRATPP), EC 3.6.1.31
   Water + 1-(5-Phosphoribosyl)-ATP => proton + Diphosphate + 1-(5-Phosphoribosyl)-AMP  (cytosol)
   Genes: 213810.4.1875_5_4.peg

3. phosphoribosyl-AMP cyclohydrolase (PRAMPC), EC 3.5.4.19
   Water + 1-(5-Phosphoribosyl)-AMP => 1-(5-Phosphoribosyl)-5-[(5-phosphoribosylamino)methylideneamino]imidazole-4-carboxamide  (cytosol)
   Genes: 213810.4.1874_5.peg or 213810.4.1875_5_4.peg

4. 1-(5-phosphoribosyl)-5-[(5-phosphoribosylamino)methylideneamino)imidazole-4-carboxamide isomerase (PRMICI), EC 5.3.1.16
   1-(5-Phosphoribosyl)-5-[(5-phosphoribosylamino)methylideneamino]imidazole-4-carboxamide <=> 5-[(5-phospho-1-deoxyribulos-1-ylamino)methylideneamino]-1-(5-phosphoribosyl)imidazole-4-carboxamide  (cytosol)
   Genes: 213810.4.1872_6.peg

5. Imidazole-glycerol-3-phosphate synthase (IG3PS), EC 2.4.2.-
   L-glutamine + 5-[(5-phospho-1-deoxyribulos-1-ylamino)methylideneamino]-1-(5-phosphoribosyl)imidazole-4-carboxamide => 5-Amino-1-(5-Phospho-D-ribosyl)imidazole-4-carboxamide + D-erythro-1-(Imidazol-4-yl)glycerol 3-phosphate + L-glutamate + proton  (cytosol)
   Genes: 213810.4.1871_7.peg

6. imidazoleglycerol-phosphate dehydratase (IGPDH), EC 4.2.1.19
   D-erythro-1-(Imidazol-4-yl)glycerol 3-phosphate => Water + 3-(Imidazol-4-yl)-2-oxopropyl phosphate  (cytosol)
   Genes: 213810.4.1870_8.peg

7. Histidinol-phosphate aminotransferase (EC 2.6.1.9) (HSTPTr)
   2-Oxoglutarate + L-Histidinol phosphate <=> L-glutamate + 3-(Imidazol-4-yl)-2-oxopropyl phosphate  (cytosol)
   Genes: 213810.4.1869_9.peg

8. histidinol-phosphatase (HISTP), EC 3.1.3.15
   Water + L-Histidinol phosphate => L-Histidinol + hydrogenphosphate  (cytosol)
   Genes: 213810.4.525_11.peg

9. histidinol dehydrogenase (HISTD), EC 1.1.1.23
   Water + L-Histidinol + 2 Nicotinamide adenine dinucleotide => 3 proton + L-histidine + 2 Nicotinamide adenine dinucleotide - reduced  (cytosol)
   Genes: 213810.4.1868_15.peg

10. L-histidinol:NAD+ oxidoreductase (HISTDOX)
   L-Histidinol + Nicotinamide adenine dinucleotide <=> proton + L-Histidinal + Nicotinamide adenine dinucleotide - reduced  (cytosol)
   Genes: 213810.4.peg.1868

11. L-histidinal:NAD+ oxidoreductase (HISTLOX)
   Water + L-Histidinal + Nicotinamide adenine dinucleotide => 2 proton + L-histidine + Nicotinamide adenine dinucleotide - reduced  (cytosol)
   Genes: 213810.4.peg.1868